L-phenylalanine biosynthesis in Polynucleobacter hirudinilacicola

Class: Amino-acid biosynthesis. Proteins placed by automatic annotation (unreviewed entries).

Sub-pathway: phenylpyruvate from prephenate
Step 1 of 1: prephenate dehydratase (EC 4.2.1.51); chorismate mutase (EC 5.4.99.5). Genes: B6A14_04445 (A0A210RVP7)
  prephenate + H(+) = 3-phenylpyruvate + CO2 + H2O [RHEA:21648]
  chorismate = prephenate [RHEA:13897]
